# Integrated stress response (ISR) signaling pathway - Vibrio iocasae
KEGG pathway vic04156
Organism: Vibrio iocasae (Prokaryotes > Bacteria > other Gammaproteobacteria > Vibrio)
The steps and any description are KEGG's general ones. This genome's genes are matched to them by orthology.
Only part of this genome's gene assignments is listed here.
Class: Cellular Processes > Cell growth and death

Genes
* dnaK (SNR28_12845): molecular chaperone DnaK [K04043]
* groL (SNR28_10520): chaperonin GroEL [K04077; EC 5.6.1.7]
